Organism: Lolium perenne
Source: MapMan bin assignment (PLAZA 5.0)

Genes assigned to this bin (1):
- V3.Lp_chr2_0G14158

MapMan bin: Cell cycle organisation > mitosis and meiosis > chromosome segregation > centromere assembly and maintenance > CENH3-recruitment factor (KNL2/Mis18)
Identifier: 13.3.2.2.4
Parent bin: Cell cycle organisation > mitosis and meiosis > chromosome segregation > centromere assembly and maintenance
